DTTP biosynthesis in Oryzias sinensis

Class: Pyrimidine metabolism. Proteins placed by automatic annotation (unreviewed entries).

Member: thymidylate synthase (EC 2.1.1.45). Genes: ENSOSIG00000012893.1 (A0A8C7Y7N3)
  dUMP + (6R)-5,10-methylene-5,6,7,8-tetrahydrofolate = 7,8-dihydrofolate + dTMP [RHEA:12104]
